One subsystem of 1578165.6 (emmamglass/ProbioticsAndWomensHealth), a genome-scale metabolic model of Mycobacteroides saopaulense: 8 reactions and 4 genes.
The model file names no subsystems; reactions are grouped by the subsystem or pathway that their identifiers have in BiGG, VMH, KEGG or MetaCyc, so a group may be only a fragment of its pathway.
Identifiers like aer:AERYTH_15890 are KEGG genes, often of other species, which seem to stand in for this genome's matching genes.

reaction | equation | compartment | EC | gene rule | PMID
rxn04312 | dTDP-6-deoxy-D-allose + 5-O-beta-D-Mycaminosyltylonolide ⇌ Demethyllactenocin + dTDP | cytosol | 2.4.1.317 | ag:CAA06512 | -
S-Adenosyl-L-Methionine:Erythromycin-C 3''-O-Methyltransferase | Abomacetin + S-Adenosyl-homocysteine + H+ ⇌ Erythromycin C + S-Adenosyl-L-methionine | cytosol | 2.1.1.254 | aer:AERYTH_15890 | -
S-Adenosyl-L-Methionine:Erythromycin-D 3''-O-Methyltransferase | Erythromycin B + S-Adenosyl-homocysteine + H+ ⇌ Erythromycin D + S-Adenosyl-L-methionine | cytosol | 2.1.1.254 | aer:AERYTH_15890 | -
R06458 | 5 NADPH + 11 H+ + Malonyl-CoA + 5 L-methylmalonyl-CoA → 10-Deoxymethynolide + 2 H2O + 5 NADP + 6 CoA + 6 CO2 | cytosol | - | ag:AAC69330 | -
R06459 | 5 NADPH + 12 H+ + Malonyl-CoA + 6 L-methylmalonyl-CoA → Narbonolide + 2 H2O + 5 NADP + 7 CoA + 7 CO2 | cytosol | - | ag:AAC69330 | -
rxn04323 | YC-17 + NADPH + O2 + H+ → Neomethymycin + H2O + NADP | cytosol | 1.14.13.185 | ag:AAC68886 | -
rxn04324 | NADPH + O2 + H+ + YC-17 → Methymycin + H2O + NADP | cytosol | - | ag:AAC68886 | -
rxn04325 | Narbomycin + NADPH + O2 + H+ → Pikromycin + H2O + NADP | cytosol | - | ag:AAC68886 | -

Subsystem: Biosynthesis of 12-, 14- and 16-membered macrolides